Organism: Mus musculus (translated from human by orthology)
Evidence: text mining, prediction, high-throughput screens or automatic expansion of pathway diagrams; not curated as such by hand

Text-mined or predicted regulation:
Kat5 (Histone acetyltransferase KAT5) induces transcription of [this gene product] [ExTRI; PMID 21668587]
Transcription factors without a cited paper, each regulates transcription of [this gene product]: Cebpa, Ctcf, E2f4, Ets1, Spi1 [PAZAR, DoRothEA confidence D]

Target: Dnttip2
Identifier: Q8R2M2
Protein name: Deoxynucleotidyltransferase terminal-interacting protein 2